A KEGG organism pathway
Organism: Snodgrassella alvi (Prokaryotes > Bacteria > Betaproteobacteria > Snodgrassella)
Genes are placed on KEGG's reference pathway by orthology. The organism may not use every step.
Only part of this genome's gene assignments is listed here.

Reactions
- Phenylpyruvate <=> L-Phenylalanine. L-Phenylalanine + 2-Oxoglutarate <=> Phenylpyruvate + L-Glutamate (R00694, EC 2.6.1.57, 2.6.1.9). Catalysed by histidinol-phosphate aminotransferase: SALWKB2_0868; aromatic-amino-acid transaminase: SALWKB2_1467.
- D-Phenylalanine => Phenylpyruvate. D-Phenylalanine + H2O + Quinone <=> Phenylpyruvate + Ammonia + Hydroquinone (R01374, EC 1.4.5.1). Catalysed by D-amino-acid dehydrogenase: SALWKB2_1798.

The pathway described above: Phenylalanine metabolism - Snodgrassella alvi
KEGG pathway salv00360
Class: Metabolism > Amino acid metabolism
